L-valine biosynthesis in Oligella urethralis DNF00040

Class: Amino-acid biosynthesis. Proteins placed by automatic annotation (unreviewed entries).

Sub-pathway: L-valine from pyruvate
Step 1 of 4: acetolactate synthase (EC 2.2.1.6). Genes: HMPREF2130_10550 (A0A095YUQ0), HMPREF2130_10555 (A0A095YVG4), HMPREF2130_07865 (A0A096BA73)
  2 pyruvate + H(+) = (2S)-2-acetolactate + CO2 [RHEA:25249]
Step 2 of 4: ketol-acid reductoisomerase (NADP(+)) (EC 1.1.1.86); ketol-acid reductoisomerase [NAD(P)(+)] (EC 1.1.1.383). Genes: ilvC (HMPREF2130_10560, A0A096A5X1)
  (2R)-2,3-dihydroxy-3-methylbutanoate + NADP(+) = (2S)-2-acetolactate + NADPH + H(+) [RHEA:22068]
  (2R,3R)-2,3-dihydroxy-3-methylpentanoate + NADP(+) = (S)-2-ethyl-2-hydroxy-3-oxobutanoate + NADPH + H(+) [RHEA:13493]
Step 3 of 4: dihydroxy-acid dehydratase (EC 4.2.1.9). Genes: ilvD (HMPREF2130_03540, A0A095Z9F3)
  (2R)-2,3-dihydroxy-3-methylbutanoate = 3-methyl-2-oxobutanoate + H2O [RHEA:24809]
  (2R,3R)-2,3-dihydroxy-3-methylpentanoate = (S)-3-methyl-2-oxopentanoate + H2O [RHEA:27694]
Step 3 of 4: dihydroxy-acid dehydratase (EC 4.2.1.9). Genes: ilvD (HMPREF2130_09930, A0A096AA96)
  (2R,3R)-2,3-dihydroxy-3-methylpentanoate = (S)-3-methyl-2-oxopentanoate + H2O [RHEA:27694]
  (2R)-2,3-dihydroxy-3-methylbutanoate = 3-methyl-2-oxobutanoate + H2O [RHEA:24809]
